Glycerol degradation via glycerol kinase pathway in Antrodiella citrinella

Class: Polyol metabolism. Proteins placed by automatic annotation (unreviewed entries).

Other members. Genes: EUX98_g6072 (A0A4S4MSJ4)
